# Nucleotide excision repair - Lactobacillus johnsonii DPC 6026
KEGG pathway ljh03420
Organism: Lactobacillus johnsonii DPC 6026 (Prokaryotes > Bacteria > Bacilli > Lactobacillus)
Derived from the reference map by orthology, which does not show that the pathway is active here.
Class: Genetic Information Processing > Replication and repair

[Genes]
* LJP_0285: transcription-repair coupling factor [K03723; EC 5.6.2.4]
* LJP_1008c: excinuclease ATPase subunit [K03701]
* LJP_1288c: excinuclease ABC subunit A [K03701]
* LJP_1289c: excinuclease ABC subunit B [K03702]
* LJP_1094c: excinuclease ABC subunit C [K03703]
* LJP_1471c: ATP-dependent DNA helicase [K03657; EC 5.6.2.4]
* LJP_1592c: hypothetical protein [K03657; EC 5.6.2.4]
* LJP_1393c: DNA polymerase I [K02335; EC 2.7.7.7]
* LJP_1470c: NAD-dependent DNA ligase [K01972; EC 6.5.1.2]
